Pathway: Endocytosis - Eutypa lata
KEGG pathway ela04144
Organism: Eutypa lata (Eukaryotes > Fungi > Ascomycetes > Sordariomycetes)
Derived from the reference map by orthology, which does not show that the pathway is active here.
Only part of this genome's gene assignments is listed here.
Class: Cellular Processes > Transport and catabolism

## Interactions and regulation (reference wiring, genes placed by orthology)
* UCREL1_7888 [CHMP5] binds UCREL1_5031 [VPS4].

## Genes
* UCREL1_9125: putative phosphatidylinositol-4-phosphate 5-kinase its3 protein [K00889; EC 2.7.1.68]
* UCREL1_3657: putative phospholipase d active site-containing protein [K01115; EC 3.1.4.4]
* UCREL1_4151: putative phospholipase d p1 protein [K01115; EC 3.1.4.4]
* UCREL1_4309: putative phospholipase d1 protein [K01115; EC 3.1.4.4]
* UCREL1_3190: putative hsp70-like protein [K03283]
* UCREL1_6463: putative hsp70 chaperone protein [K03283]
* UCREL1_8862: putative hsp70-like protein [K03283]
* UCREL1_1229: putative arp2 3 complex 21 kda subunit protein [K05756]
* UCREL1_5540: putative arp2 3 actin-organizing complex subunit sop2 protein [K05757]
* UCREL1_10675: putative e3 ubiquitin-protein ligase hula protein [K10591; EC 2.3.2.26]
* UCREL1_5029: putative endosome-associated ubiquitin isopeptidase protein [K11866; EC 3.4.19.12]
* UCREL1_11815: putative vacuolar protein sorting-associated protein 27 protein [K12182]
* UCREL1_9381: putative doa4-independent degradation protein 4 protein [K12191]
* UCREL1_5954: putative snf7 family protein [K12195]
* UCREL1_5031: putative vacuolar sorting atpase protein [K12196]
* UCREL1_7888: putative snf7 family protein [K12198]
* UCREL1_1233: putative ph-response regulator protein pala rim20 protein [K12200]
* UCREL1_6121: putative actin-like protein 3 protein [K18584]
* UCREL1_3218: putative spg20 protein [K19366]
* UCREL1_11054: putative increased sodium tolerance protein 1 protein [K19476]
